Polypeptide chain elongation in Monodelphis domestica

Class: Protein biosynthesis. Proteins placed by automatic annotation (unreviewed entries).

Member: protein-synthesizing GTPase (EC 3.6.5.3). Genes: GFM1 (F7EHU0)
  GTP + H2O = GDP + phosphate + H(+) [RHEA:19669]
